Phospholipid metabolism in Sphingomonas changnyeongensis

Class: Lipid metabolism. Proteins placed by automatic annotation (unreviewed entries).

Member: phosphate acyltransferase (EC 2.3.1.274). Genes: plsX (GVO57_02210, A0A7Z2S6Z7)
  a fatty acyl-[ACP] + phosphate = an acyl phosphate + holo-[ACP] [RHEA:42292]
